MapMan bin: Protein modification > phosphorylation > CMGC protein kinase superfamily > protein kinase (MAPK)
Species: Sequoiadendron giganteum
Database: MapMan bin assignment (PLAZA 5.0)
Identifier: 18.4.3.6
Parent bin: Protein modification > phosphorylation > CMGC protein kinase superfamily

Genes assigned to this bin (7):
SEGI_00281, SEGI_07147, SEGI_08331, SEGI_08903, SEGI_22509, SEGI_28216, SEGI_36489
